One subsystem of YL32 (AGStecher/OMM12-Resource), a genome-scale metabolic model of Enterocloster clostridioformis: 21 reactions and 4 genes.

1. ATP:2'-deoxy-5-hydroxymethylcytidine-5'-diphosphate phosphotransferase, EC 2.7.4.6
   ATP + 2'-Deoxy-5-hydroxymethylcytidine-5'-diphosphate <=> ADP + 2'-Deoxy-5-hydroxymethylcytidine-5'-triphosphate  (cytosol)
   Genes: QQR02996_1

2. ATP:UDP phosphotransferase, EC 2.7.4.6
   ATP + UDP <=> ADP + UTP  (cytosol)
   Genes: QQR02996_1

3. Anaerobic Uridine desoxribonucleotide-triphosphate reductase, EC 1.1.98.6
   H+ + Formate + UTP => H2O + CO2 + dUTP  (cytosol)
   Genes: QQR02327_1

4. ATP:dUDP phosphotransferase, EC 2.7.4.6
   ATP + dUDP <=> ADP + dUTP  (cytosol)
   Genes: QQR02996_1

5. ATP:GDP phosphotransferase, EC 2.7.4.6
   ATP + GDP <=> ADP + GTP  (cytosol)
   Genes: QQR02996_1

6. ATP:nucleoside-diphosphate phosphotransferase, EC 2.7.4.6
   ATP + NDP <=> ADP + NTP  (cytosol)
   Genes: QQR02996_1

7. ATP:CDP phosphotransferase, EC 2.7.4.6
   ATP + CDP <=> ADP + CTP  (cytosol)
   Genes: QQR02996_1

8. Anaerobic Cytosine desoxribonucleotide-triphosphate reductase, EC 1.1.98.6
   H+ + Formate + CTP => H2O + CO2 + dCTP  (cytosol)
   Genes: QQR02327_1

9. ATP:dCDP phosphotransferase, EC 2.7.4.6
   ATP + dCDP <=> ADP + dCTP  (cytosol)
   Genes: QQR02996_1

10. ATP:IDP phosphotransferase, EC 2.7.4.6
   ATP + IDP <=> ADP + ITP  (cytosol)
   Genes: QQR02996_1

11. ATP:dTDP phosphotransferase, EC 2.7.4.6
   ATP + dTDP <=> ADP + TTP  (cytosol)
   Genes: QQR02996_1

12. ATP:dIDP phosphotransferase, EC 2.7.4.6
   ATP + dIDP <=> ADP + dITP  (cytosol)
   Genes: QQR02996_1

13. Anaerobic Adenosine desoxribonucleotide-triphosphate reductase, EC 1.1.98.6
   H+ + ATP + Formate => H2O + CO2 + dATP  (cytosol)
   Genes: QQR02327_1

14. ATP:dADP phosphotransferase, EC 2.7.4.6
   ATP + dADP <=> ADP + dATP  (cytosol)
   Genes: QQR02996_1

15. Anaerobic Guanine desoxribonucleotide-triphosphate reductase, EC 1.1.98.6
   H+ + Formate + GTP => H2O + CO2 + dGTP  (cytosol)
   Genes: QQR02327_1

16. ATP:dGDP phosphotransferase, EC 2.7.4.6
   ATP + dGDP <=> ADP + dGTP  (cytosol)
   Genes: QQR02996_1

17. 2'-Deoxyadenosine 5'-diphosphate:oxidized-thioredoxin 2'-oxidoreductase, EC 1.17.4.1
   ADP + trdrd => H2O + dADP + trdox  (cytosol)
   Genes: QQR03382_1 and QQR03383_1

18. 2'-Deoxyribonucleoside diphosphate:oxidized-thioredoxin 2'-oxidoreductase, EC 1.17.4.1
   H2O + trdox + 2'-Deoxyribonucleoside diphosphate <=> trdrd + Ribonucleoside diphosphate  (cytosol)
   Genes: QQR03382_1 and QQR03383_1

19. 2'-Deoxyguanosine 5'-diphosphate:oxidized-thioredoxin 2'-oxidoreductase, EC 1.17.4.1
   GDP + trdrd => H2O + dGDP + trdox  (cytosol)
   Genes: QQR03382_1 and QQR03383_1

20. 2'-Deoxyuridine 5'-diphosphate:oxidized-thioredoxin 2'-oxidoreductase, EC 1.17.4.1
   UDP + trdrd => H2O + dUDP + trdox  (cytosol)
   Genes: QQR03382_1 and QQR03383_1

21. 2'-Deoxycytidine diphosphate:oxidized-thioredoxin 2'-oxidoreductase, EC 1.17.4.1
   CDP + trdrd => H2O + dCDP + trdox  (cytosol)
   Genes: QQR03382_1 and QQR03383_1

Genes: QQR02996_1, QQR03382_1, QQR03383_1, QQR02327_1

Subsystem: adenosine deoxyribonucleotides de novo biosynthesis II